Vitamin digestion and absorption - Bradysia coprophila
KEGG pathway bcoo04977
Organism: Bradysia coprophila (Eukaryotes > Animals > Insects > Diptera)
The steps and any description are KEGG's general ones. This genome's genes are matched to them by orthology.
Class: Organismal Systems > Digestive system

[Interactions and regulation (reference wiring, genes placed by orthology)]
  119081125 [CUBN] binds Amnionless.
  Cyanocobalamin/Methylcobalamin/Cobamide coenzyme binds 119081125 [CUBN].

[Genes]
  MRP (119066719): multidrug resistance-associated protein 1 isoform X1 [K05665; EC 7.6.2.3]
  119075186: multidrug resistance-associated protein 1-like isoform X1 [K05665; EC 7.6.2.3]
  119076661: multidrug resistance-associated protein 1-like isoform X1 [K05665; EC 7.6.2.3]
  119079594: multidrug resistance-associated protein 1-like [K05665; EC 7.6.2.3]
  119079595: multidrug resistance-associated protein 1-like [K05665; EC 7.6.2.3]
  119083128: multidrug resistance-associated protein 1-like isoform X1 [K05665; EC 7.6.2.3]
  119084802: multidrug resistance-associated protein 1-like isoform X1 [K05665; EC 7.6.2.3]
  119069497: pancreatic triacylglycerol lipase-like [K14073; EC 3.1.1.3]
  119081070: MFS transporter, PCFT/HCP family, solute carrier family 46 (folate transporter), member 1 [K14613]
  119081125: cubilin [K14616]
  Rift (119082264): riboflavin transporter 2 [K14620]
  Amnionless (119078934): protein amnionless [K18259]
